A KEGG organism pathway
Organism: Thalassovita mediterranea (Prokaryotes > Bacteria > Alphaproteobacteria > Thalassovita)
Projected from a reference pathway through KEGG orthologs, so not all of it need apply to this organism.

Interactions and regulation (reference wiring, genes placed by orthology):
- Key: -> activation, -| inhibition, => induced expression, =| repressed expression, --- binding, -+- dissociation, ..> indirect effect, -/- lost interaction, ... state change.
- Orthophosphate is linked to KUV46_08745 [phoR] (relation type not given)
- KUV46_08745 [phoR] -> phoB (phosphorylation)
- phoB => KUV46_06280 [ALP]
- Potassium cation is linked to KUV46_09490 [envZ] (relation type not given)
- KUV46_09490 [envZ] -> KUV46_09495 [ompR] (phosphorylation)
- KUV46_04445 [glnD] -> KUV46_12825 [glnB]
- KUV46_12825 [glnB] -> KUV46_13365 [glnL]
- KUV46_13365 [glnL] -> KUV46_13360 [glnG] (phosphorylation)
- KUV46_13360 [glnG] => glnA
- Nitrogen is linked to KUV46_13365 [glnL] and KUV46_13355 [ntrY] (relation type not given)
- KUV46_13355 [ntrY] -> KUV46_13350 [ntrX] (phosphorylation)
- KUV46_02955 [chvG] -> KUV46_02925 [chvI] (phosphorylation)
- KUV46_11185 [divJ] -> KUV46_14570 [pleD]; KUV46_14575 [divK] (phosphorylation)
- KUV46_14575 [divK] -> KUV46_12375 [pleC]/KUV46_12865 [pleC]
- KUV46_14575 [divK] -| KUV46_00390 [cckA] (indirect effect)
- KUV46_00390 [cckA] -> KUV46_06690 [chpT] (phosphorylation)
- KUV46_06690 [chpT] -| KUV46_04425 [cpdR] (phosphorylation)
- KUV46_06690 [chpT] -> KUV46_09895 [ctrA] (phosphorylation)
- KUV46_12375 [pleC]/KUV46_12865 [pleC] -> KUV46_14570 [pleD] (phosphorylation)
- KUV46_14570 [pleD] is linked to 3',5'-Cyclic diGMP (relation type not given)
- Oxygen is linked to KUV46_03240 [fixL] (relation type not given)
- KUV46_03240 [fixL] -> KUV46_03245 [fixJ] (phosphorylation)
- KUV46_04475 [regB] -> KUV46_04480 [regA] (phosphorylation)
- KUV46_04480 [regA] => KUV46_02670 [CYC]/KUV46_03385 [CYC]/KUV46_12790 [CYC]; petA; KUV46_01890 [CYC1]; ccoN; ccoO; KUV46_03220 [ccoQ]; ccoP; KUV46_09965 [cydA]; cydB

Genes:
- KUV46_08745: two-component sensor histidine kinase [K07636; EC 2.7.13.3]
- phoB (KUV46_08715): phosphate regulon transcriptional regulator PhoB [K07657]
- KUV46_06280: alkaline phosphatase [K01077; EC 3.1.3.1]
- KUV46_05570: alkaline phosphatase family protein [K01113; EC 3.1.3.1]
- KUV46_08700: alkaline phosphatase D family protein [K01113; EC 3.1.3.1]
- KUV46_06810: substrate-binding domain-containing protein [K02040]
- KUV46_09490: two-component sensor histidine kinase [K07638; EC 2.7.13.3]
- KUV46_09495: response regulator [K07659]
- KUV46_02685: Do family serine endopeptidase [K04771; EC 3.4.21.107]
- KUV46_11595: Do family serine endopeptidase [K04771; EC 3.4.21.107]
- KUV46_14950: efflux RND transporter periplasmic adaptor subunit [K07798]
- KUV46_14955: CusA/CzcA family heavy metal efflux RND transporter [K07787]
- KUV46_08070: flagellin [K02406]
- motA (KUV46_06245): flagellar motor stator protein MotA [K02556]
- motA (KUV46_08015): flagellar motor stator protein MotA [K02556]
- KUV46_13830: COX15/CtaA family protein [K02259; EC 1.17.99.9]
- KUV46_03710: ATP-binding protein [K02313]
- KUV46_02955: sensor N-terminal transmembrane domain-containing protein [K14980; EC 2.7.13.3]
- KUV46_02925: response regulator transcription factor [K14981]
- KUV46_06000: CoA ester lyase [K01644; EC 4.1.3.34]
- KUV46_05300: Flp family type IVb pilin [K02651]
- KUV46_08290: Flp family type IVb pilin [K02651]
- cpaB (KUV46_08300): Flp pilus assembly protein CpaB [K02279]
- cpaB (KUV46_10915): Flp pilus assembly protein CpaB [K02279]
- KUV46_08305: type II and III secretion system protein family protein [K02280]
- KUV46_10945: type II and III secretion system protein family protein [K02280]
- KUV46_08315: AAA family ATPase [K02282]
- KUV46_10940: hypothetical protein [K02282]
- KUV46_08320: CpaF family protein [K02283; EC 7.4.2.8]
- KUV46_10935: CpaF family protein [K02283; EC 7.4.2.8]
- KUV46_08325: type II secretion system F family protein [K12510]
- KUV46_10930: type II secretion system F family protein [K12510]
- KUV46_08330: type II secretion system F family protein [K12511]
- KUV46_10925: type II secretion system F family protein [K12511]
- KUV46_04410: hypothetical protein [K27080]
- KUV46_04445: [protein-PII] uridylyltransferase [K00990; EC 2.7.7.59]
- KUV46_12825: P-II family nitrogen regulator [K04751]
- KUV46_13365: hypothetical protein [K07708; EC 2.7.13.3]
- KUV46_13360: sigma-54 dependent transcriptional regulator [K07712]
- glnA (KUV46_12830): type I glutamate--ammonia ligase [K01915; EC 6.3.1.2]
- KUV46_13355: PAS domain-containing sensor histidine kinase [K13598; EC 2.7.13.3]
- KUV46_13350: sigma-54 dependent transcriptional regulator [K13599]
- KUV46_00005: acetyl-CoA C-acetyltransferase [K00626; EC 2.3.1.9]
- KUV46_01325: acetyl-CoA C-acyltransferase [K00626; EC 2.3.1.9]
- KUV46_02050: acetyl-CoA C-acetyltransferase [K00626; EC 2.3.1.9]
- KUV46_03015: acetyl-CoA C-acetyltransferase [K00626; EC 2.3.1.9]
- KUV46_04245: acetyl-CoA C-acetyltransferase [K00626; EC 2.3.1.9]
- KUV46_08800: thiolase family protein [K00626; EC 2.3.1.9]
- KUV46_12260: acetyl-CoA acetyltransferase [K00626; EC 2.3.1.9]
- rpoN (KUV46_07920): RNA polymerase factor sigma-54 [K03092]
- KUV46_06680: hypothetical protein [K00575; EC 2.1.1.80]
- KUV46_06685: response regulator [K03413]
- KUV46_12375: PAS-domain containing protein [K07716; EC 2.7.13.3]
- KUV46_12865: hypothetical protein [K07716; EC 2.7.13.3]
- KUV46_14570: PleD family two-component system response regulator [K02488; EC 2.7.7.65]
- KUV46_11185: HAMP domain-containing histidine kinase [K11357; EC 2.7.13.3]
- KUV46_14575: response regulator [K11443]
- KUV46_00390: response regulator [K13587; EC 2.7.13.3]
- KUV46_06690: hypothetical protein [K13588]
- KUV46_09895: response regulator transcription factor [K13584]
- KUV46_04425: response regulator [K13589]
- KUV46_03240: PAS domain S-box protein [K14986; EC 2.7.13.3]
- KUV46_03245: response regulator [K14987]
- KUV46_09780: Crp/Fnr family transcriptional regulator [K10914]
- KUV46_04475: ActS/PrrB/RegB family redox-sensitive histidine kinase [K15011; EC 2.7.13.3]
- KUV46_04480: ActR/PrrA/RegA family redox response regulator transcription factor [K15012]
- petA (KUV46_01900): ubiquinol-cytochrome c reductase iron-sulfur subunit [K00411; EC 7.1.1.8]
- KUV46_01890: cytochrome c1 [K00413]
- KUV46_02670: cytochrome c family protein [K08738]
- KUV46_03385: cytochrome c family protein [K08738]
- KUV46_12790: cytochrome c family protein [K08738]
- ccoN (KUV46_03230): cytochrome-c oxidase, cbb3-type subunit I [K00404; EC 7.1.1.9]
- ccoO (KUV46_03225): cytochrome-c oxidase, cbb3-type subunit II [K00405]
- KUV46_03220: cbb3-type cytochrome c oxidase subunit 3 [K00407]
- ccoP (KUV46_03215): cytochrome-c oxidase, cbb3-type subunit III [K00406]
- KUV46_09965: cytochrome ubiquinol oxidase subunit I [K00425; EC 7.1.1.7]
- cydB (KUV46_09970): cytochrome d ubiquinol oxidase subunit II [K00426; EC 7.1.1.7]
- KUV46_12560: TolC family outer membrane protein [K12340]
- KUV46_10520: polysaccharide export protein [K01991]
- KUV46_11965: polysaccharide export protein [K01991]
- wecB (KUV46_12000): UDP-N-acetylglucosamine 2-epimerase (non-hydrolyzing) [K01791; EC 5.1.3.14]
- KUV46_06595: glycoside hydrolase family 5 protein [K01179; EC 3.2.1.4]

The pathway described above: Two-component system - Thalassovita mediterranea
KEGG pathway tmd02020
Class: Environmental Information Processing > Signal transduction
